Organism: Photorhabdus australis subsp. thailandensis. Proteins placed by automatic annotation (unreviewed entries).

Member. Genes: npt (Ppb6_03292, A0A1C0U0X1)
  apo-[peptidyl-carrier protein] + CoA = holo-[peptidyl-carrier protein] + adenosine 3',5'-bisphosphate + H(+) [RHEA:46228]
  apo-[aryl-carrier protein] + CoA = holo-[aryl-carrier protein] + adenosine 3',5'-bisphosphate + H(+) [RHEA:48404]

Pathway: enterobactin biosynthesis (siderophore biosynthesis) in Photorhabdus australis subsp. thailandensis.
